Organism: Ziziphus jujuba
Source: PlantRegMap
Method: promoter motif matches that lie in conserved elements or pass the FunTFBS conservation filter

Targets with a functional binding site (FunTFBS) (870):
LOC107403251, LOC107403266, LOC107403305, LOC107403406, LOC107403431, LOC107403472, LOC107403476, LOC107403497, LOC107403534, LOC107403542, LOC107403549, LOC107403627, LOC107403632, LOC107403637, LOC107403732, LOC107403762, LOC107403770, LOC107403783, LOC107403797, LOC107403814, LOC107403891, LOC107403896, LOC107404040, LOC107404123, LOC107404134,
LOC107404143, LOC107404163, LOC107404196, LOC107404200, LOC107404206, LOC107404215, LOC107404259, LOC107404318, LOC107404346, LOC107404349, LOC107404470, LOC107404502, LOC107404526, LOC107404527, LOC107404567, LOC107404587, LOC107404624, LOC107404635, LOC107404703, LOC107404739, LOC107404750, LOC107404796, LOC107404957, LOC107404966, LOC107404976,
LOC107404999, LOC107405089, LOC107405150, LOC107405198, LOC107405224, LOC107405243, LOC107405273, LOC107405330, LOC107405332, LOC107405446, LOC107405603, LOC107405609, LOC107405638, LOC107405763, LOC107405774, LOC107405808, LOC107405811, LOC107405823, LOC107405873, LOC107405875, LOC107405907, LOC107405981, LOC107406033, LOC107406038, LOC107406047,
LOC107406071, LOC107406101, LOC107406136, LOC107406169, LOC107406214, LOC107406256, LOC107406261, LOC107406266, LOC107406268, LOC107406336, LOC107406385, LOC107406396, LOC107406420, LOC107406423, LOC107406577, LOC107406621, LOC107406664, LOC107406698, LOC107406744, LOC107406757, LOC107406783, LOC107406827, LOC107406865, LOC107406984, LOC107407029,
LOC107407088, LOC107407234, LOC107407287, LOC107407316, LOC107407384, LOC107407396, LOC107407420, LOC107407449, LOC107407485, LOC107407508, LOC107407577, LOC107407592, LOC107407613, LOC107407616, LOC107407934, LOC107408097, LOC107409301, LOC107410189, LOC107410227, LOC107410263, LOC107410278, LOC107410289, LOC107410359, LOC107410460, LOC107410583,
LOC107410604, LOC107410608, LOC107410638, LOC107410649, LOC107410708, LOC107410717, LOC107410720, LOC107410729, LOC107410769, LOC107410783, LOC107410790, LOC107410854, LOC107410889, LOC107410914, LOC107410922, LOC107410968, LOC107410981, LOC107410995, LOC107411052, LOC107411055, LOC107411112, LOC107411138, LOC107411155, LOC107411208, LOC107411214,
LOC107411229, LOC107411234, LOC107411274, LOC107411315, LOC107411376, LOC107411426, LOC107411427, LOC107411437, LOC107411450, LOC107411488, LOC107411495, LOC107411503, LOC107411525, LOC107411535, LOC107411556, LOC107411571, LOC107411615, LOC107411675, LOC107411680, LOC107411683, LOC107411718, LOC107411727, LOC107411738, LOC107411747, LOC107411775,
LOC107411861, LOC107411868, LOC107411894, LOC107411960, LOC107411964, LOC107411988, LOC107411990, LOC107412025, LOC107412044, LOC107412062, LOC107412065, LOC107412093, LOC107412114, LOC107412154, LOC107412175, LOC107412176, LOC107412183, LOC107412229, LOC107412252, LOC107412285, LOC107412302, LOC107412314, LOC107412338, LOC107412343, LOC107412375,
LOC107412529, LOC107412604, LOC107412608, LOC107412616, LOC107412621, LOC107412624, LOC107412632, LOC107412638, LOC107412646, LOC107412651, LOC107412667, LOC107412691, LOC107412714, LOC107412753, LOC107412763, LOC107412813, LOC107412907, LOC107412968, LOC107413022, LOC107413122, LOC107413154, LOC107413164, LOC107413166, LOC107413168, LOC107413172,
LOC107413259, LOC107413269, LOC107413283, LOC107413299, LOC107413361, LOC107413404, LOC107413428, LOC107413442, LOC107413511, LOC107413541, LOC107413559, LOC107413600, LOC107413707, LOC107413716, LOC107413731, LOC107413750, LOC107413752, LOC107413768, LOC107413802, LOC107413862, LOC107413865, LOC107413893, LOC107413979, LOC107414017, LOC107414035,
LOC107414042, LOC107414075, LOC107414102, LOC107414128, LOC107414155, LOC107414162, LOC107414178, LOC107414195, LOC107414215, LOC107414284, LOC107414322, LOC107414340, LOC107414341, LOC107414380, LOC107414439, LOC107414441, LOC107414465, LOC107414471, LOC107414486, LOC107414527, LOC107414534, LOC107414543, LOC107414544, LOC107414588, LOC107414618,
LOC107414643, LOC107414657, LOC107414659, LOC107414667, LOC107414708, LOC107414764, LOC107414771, LOC107414803, LOC107414851, LOC107414864, LOC107414898, LOC107414982, LOC107415039, LOC107415145, LOC107415146, LOC107415189, LOC107415200, LOC107415207, LOC107415261, LOC107415326, LOC107415330, LOC107415332, LOC107415389, LOC107415392, LOC107415440,
LOC107415442, LOC107415460, LOC107415555, LOC107415596, LOC107415613, LOC107415615, LOC107415616, LOC107415701, LOC107415748, LOC107415754, LOC107415804, LOC107415886, LOC107415930, LOC107415945, LOC107415974, LOC107416070, LOC107416136, LOC107416139, LOC107416145, LOC107416352, LOC107416448, LOC107416456, LOC107416469, LOC107416474, LOC107416486,
LOC107416521, LOC107416591, LOC107416680, LOC107416687, LOC107416697, LOC107416763, LOC107416778, LOC107416782, LOC107416870, LOC107416876, LOC107416934, LOC107416936, LOC107416966, LOC107417007, LOC107417098, LOC107417115, LOC107417125, LOC107417152, LOC107417229, LOC107417230, LOC107417298, LOC107417304, LOC107417323, LOC107417354, LOC107417406,
LOC107417469, LOC107417541, LOC107417543, LOC107417555, LOC107417601, LOC107417615, LOC107417631, LOC107417714, LOC107417717, LOC107417767, LOC107417786, LOC107417888, LOC107417951, LOC107417985, LOC107417988, LOC107418019, LOC107418022, LOC107418134, LOC107418168, LOC107418192, LOC107418289, LOC107418410, LOC107418425, LOC107418439, LOC107418472,
LOC107418488, LOC107418514, LOC107418580, LOC107418587, LOC107418639, LOC107418839, LOC107418848, LOC107418850, LOC107418858, LOC107418884, LOC107418892, LOC107418898, LOC107418918, LOC107418941, LOC107418960, LOC107418986, LOC107419025, LOC107419037, LOC107419066, LOC107419082, LOC107419093, LOC107419162, LOC107419178, LOC107419211, LOC107419216,
LOC107419225, LOC107419247, LOC107419249, LOC107419307, LOC107419339, LOC107419418, LOC107419509, LOC107419553, LOC107419563, LOC107419649, LOC107419650, LOC107419655, LOC107419660, LOC107419751, LOC107419831, LOC107419859, LOC107419869, LOC107419974, LOC107419990, LOC107420014, LOC107420026, LOC107420079, LOC107420120, LOC107420128, LOC107420264,
LOC107420320, LOC107420321, LOC107420400, LOC107420420, LOC107420476, LOC107420497, LOC107420509, LOC107420541, LOC107420584, LOC107420602, LOC107420617, LOC107420650, LOC107420728, LOC107420737, LOC107420749, LOC107420788, LOC107420849, LOC107420864, LOC107420883, LOC107421111, LOC107421125, LOC107421271, LOC107421278, LOC107421285, LOC107421309,
LOC107421336, LOC107421405, LOC107421550, LOC107421562, LOC107421612, LOC107421709, LOC107421717, LOC107421748, LOC107421795, LOC107421838, LOC107421848, LOC107421995, LOC107422009, LOC107422147, LOC107422190, LOC107422206, LOC107422226, LOC107422232, LOC107422264, LOC107422303, LOC107422401, LOC107422416, LOC107422418, LOC107422450, LOC107422472,
LOC107422522, LOC107422621, LOC107422627, LOC107422739, LOC107422780, LOC107422791, LOC107422794, LOC107422803, LOC107422867, LOC107422875, LOC107422876, LOC107422915, LOC107422925, LOC107423048, LOC107423049, LOC107423202, LOC107423245, LOC107423269, LOC107423280, LOC107423295, LOC107423322, LOC107423323, LOC107423326, LOC107423344, LOC107423463,
LOC107423486, LOC107423521, LOC107423557, LOC107423622, LOC107423624, LOC107423666, LOC107423715, LOC107423782, LOC107423800, LOC107423801, LOC107423814, LOC107423855, LOC107423921, LOC107423936, LOC107423946, LOC107424077, LOC107424082, LOC107424148, LOC107424159, LOC107424189, LOC107424284, LOC107424336, LOC107424398, LOC107424401, LOC107424472,
LOC107424539, LOC107424546, LOC107424556, LOC107424558, LOC107424593, LOC107424665, LOC107424733, LOC107424795, LOC107424803, LOC107424837, LOC107424847, LOC107424931, LOC107424932, LOC107424988, LOC107424989, LOC107425040, LOC107425046, LOC107425121, LOC107425153, LOC107425160, LOC107425227, LOC107425228, LOC107425244, LOC107425267, LOC107425306,
LOC107425391, LOC107425405, LOC107425422, LOC107425485, LOC107425501, LOC107425504, LOC107425612, LOC107425683, LOC107425691, LOC107425774, LOC107425803, LOC107425819, LOC107425822, LOC107425904, LOC107425929, LOC107425950, LOC107425984, LOC107425986, LOC107426039, LOC107426040, LOC107426059, LOC107426096, LOC107426139, LOC107426181, LOC107426183,
LOC107426209, LOC107426250, LOC107426264, LOC107426296, LOC107426336, LOC107426348, LOC107426349, LOC107426373, LOC107426376, LOC107426388, LOC107426439, LOC107426442, LOC107426464, LOC107426532, LOC107426540, LOC107426556, LOC107426595, LOC107426611, LOC107426624, LOC107426652, LOC107426713, LOC107426725, LOC107426738, LOC107426747, LOC107426757,
LOC107426770, LOC107426832, LOC107426837, LOC107426842, LOC107426864, LOC107426948, LOC107426956, LOC107426986, LOC107427053, LOC107427056, LOC107427072, LOC107427098, LOC107427140, LOC107427148, LOC107427221, LOC107427259, LOC107427271, LOC107427315, LOC107427385, LOC107427471, LOC107427484, LOC107427519, LOC107427535, LOC107427536, LOC107427598,
LOC107427627, LOC107427740, LOC107427816, LOC107427836, LOC107427840, LOC107427867, LOC107427886, LOC107427891, LOC107427948, LOC107427969, LOC107427974, LOC107427995, LOC107428003, LOC107428018, LOC107428019, LOC107428073, LOC107428146, LOC107428198, LOC107428258, LOC107428351, LOC107428362, LOC107428368, LOC107428416, LOC107428431, LOC107428482,
LOC107428586, LOC107428613, LOC107428735, LOC107428791, LOC107428805, LOC107428808, LOC107428828, LOC107428834, LOC107428845, LOC107428851, LOC107428966, LOC107429070, LOC107429123, LOC107429139, LOC107429206, LOC107429290, LOC107429311, LOC107429376, LOC107429461, LOC107429464, LOC107429472, LOC107429505, LOC107429668, LOC107429711, LOC107429789,
LOC107429855, LOC107429872, LOC107429882, LOC107429893, LOC107429908, LOC107429919, LOC107429944, LOC107430016, LOC107430132, LOC107430143, LOC107430184, LOC107430281, LOC107430339, LOC107430367, LOC107430374, LOC107430378, LOC107430422, LOC107430424, LOC107430490, LOC107430661, LOC107430706, LOC107430707, LOC107430719, LOC107430808, LOC107430840,
LOC107430850, LOC107430893, LOC107430907, LOC107430911, LOC107430913, LOC107430922, LOC107430925, LOC107430951, LOC107431071, LOC107431115, LOC107431208, LOC107431213, LOC107431226, LOC107431245, LOC107431315, LOC107431320, LOC107431360, LOC107431443, LOC107431471, LOC107431502, LOC107431517, LOC107431519, LOC107431543, LOC107431579, LOC107431611,
LOC107431682, LOC107431716, LOC107431720, LOC107431757, LOC107431765, LOC107431803, LOC107431808, LOC107431855, LOC107431890, LOC107431931, LOC107431949, LOC107431973, LOC107432009, LOC107432014, LOC107432017, LOC107432049, LOC107432136, LOC107432176, LOC107432188, LOC107432206, LOC107432218, LOC107432245, LOC107432304, LOC107432341, LOC107432380,
LOC107432450, LOC107432451, LOC107432524, LOC107432531, LOC107432546, LOC107432597, LOC107432724, LOC107432786, LOC107432797, LOC107432804, LOC107432819, LOC107432918, LOC107432935, LOC107432948, LOC107432955, LOC107432958, LOC107432960, LOC107432986, LOC107432992, LOC107433071, LOC107433096, LOC107433169, LOC107433244, LOC107433298, LOC107433304,
LOC107433322, LOC107433383, LOC107433396, LOC107433403, LOC107433412, LOC107433458, LOC107433473, LOC107433500, LOC107433534, LOC107433543, LOC107433575, LOC107433639, LOC107433660, LOC107433665, LOC107433682, LOC107433684, LOC107433717, LOC107433719, LOC107433804, LOC107433831, LOC107433854, LOC107433880, LOC107433889, LOC107434034, LOC107434039,
LOC107434053, LOC107434088, LOC107434097, LOC107434116, LOC107434169, LOC107434204, LOC107434217, LOC107434244, LOC107434306, LOC107434342, LOC107434343, LOC107434378, LOC107434415, LOC107434418, LOC107434420, LOC107434427, LOC107434541, LOC107434599, LOC107434600, LOC107434615, LOC107434633, LOC107434671, LOC107434705, LOC107434720, LOC107434763,
LOC107434927, LOC107435011, LOC107435057, LOC107435079, LOC107435091, LOC107435118, LOC107435193, LOC107435221, LOC107435238, LOC107435279, LOC107435299, LOC107435329, LOC107435342, LOC107435345, LOC107435363, LOC107435368, LOC107435437, LOC107435468, LOC107435472, LOC107435491, LOC107435498, LOC107435502, LOC107435503, LOC107435528, LOC107435531,
LOC107435587, LOC107435595, LOC107435653, LOC107435689, LOC107435693, LOC107435752, LOC107435807, LOC107435824, LOC107435830, LOC107435897, LOC107435899, LOC107435904, LOC107435949, LOC107435972, TRNAC-GCA, TRNAK-UUU, TRNAL-CAG, TRNAL-UAA, TRNAR-UCG, TRNAR-UCU

Targets with a motif in a conserved element (1306):
LOC107403291, LOC107403314, LOC107403358, LOC107403363, LOC107403364, LOC107403370, LOC107403413, LOC107403421, LOC107403446, LOC107403448, LOC107403456, LOC107403475, LOC107403508, LOC107403524, LOC107403527, LOC107403578, LOC107403596, LOC107403617, LOC107403623, LOC107403651, LOC107403656, LOC107403712, LOC107403729, LOC107403853, LOC107403875,
LOC107403908, LOC107403922, LOC107403966, LOC107403999, LOC107404012, LOC107404041, LOC107404204, LOC107404211, LOC107404234, LOC107404239, LOC107404255, LOC107404280, LOC107404304, LOC107404374, LOC107404377, LOC107404388, LOC107404401, LOC107404403, LOC107404410, LOC107404475, LOC107404507, LOC107404508, LOC107404534, LOC107404552, LOC107404557,
LOC107404559, LOC107404563, LOC107404579, LOC107404611, LOC107404708, LOC107404712, LOC107404733, LOC107404735, LOC107404749, LOC107404780, LOC107404795, LOC107404826, LOC107404833, LOC107404937, LOC107404941, LOC107404952, LOC107404953, LOC107405000, LOC107405020, LOC107405038, LOC107405050, LOC107405051, LOC107405053, LOC107405073, LOC107405088,
LOC107405158, LOC107405176, LOC107405187, LOC107405209, LOC107405226, LOC107405272, LOC107405307, LOC107405323, LOC107405362, LOC107405366, LOC107405386, LOC107405405, LOC107405408, LOC107405424, LOC107405476, LOC107405539, LOC107405577, LOC107405583, LOC107405584, LOC107405644, LOC107405655, LOC107405685, LOC107405686, LOC107405698, LOC107405744,
LOC107405788, LOC107405794, LOC107405803, LOC107405813, LOC107405822, LOC107405888, LOC107405913, LOC107406016, LOC107406034, LOC107406054, LOC107406074, LOC107406104, LOC107406114, LOC107406129, LOC107406155, LOC107406159, LOC107406178, LOC107406206, LOC107406232, LOC107406314, LOC107406318, LOC107406352, LOC107406461, LOC107406475, LOC107406497,
LOC107406501, LOC107406503, LOC107406521, LOC107406526, LOC107406541, LOC107406546, LOC107406586, LOC107406647, LOC107406661, LOC107406673, LOC107406678, LOC107406684, LOC107406700, LOC107406712, LOC107406777, LOC107406823, LOC107406830, LOC107406915, LOC107406925, LOC107407005, LOC107407009, LOC107407071, LOC107407096, LOC107407105, LOC107407111,
LOC107407144, LOC107407149, LOC107407180, LOC107407255, LOC107407271, LOC107407277, LOC107407362, LOC107407381, LOC107407430, LOC107407497, LOC107407519, LOC107407542, LOC107407606, LOC107407607, LOC107407628, LOC107408057, LOC107408194, LOC107408394, LOC107408409, LOC107408434, LOC107408571, LOC107408607, LOC107408811, LOC107408831, LOC107409041,
LOC107409091, LOC107409892, LOC107410231, LOC107410239, LOC107410271, LOC107410327, LOC107410336, LOC107410344, LOC107410362, LOC107410363, LOC107410371, LOC107410388, LOC107410432, LOC107410469, LOC107410500, LOC107410524, LOC107410537, LOC107410538, LOC107410539, LOC107410540, LOC107410591, LOC107410628, LOC107410630, LOC107410719, LOC107410792,
LOC107410838, LOC107410839, LOC107410849, LOC107410850, LOC107410851, LOC107410954, LOC107411006, LOC107411012, LOC107411018, LOC107411023, LOC107411054, LOC107411061, LOC107411064, LOC107411074, LOC107411078, LOC107411096, LOC107411107, LOC107411108, LOC107411141, LOC107411165, LOC107411171, LOC107411178, LOC107411182, LOC107411183, LOC107411211,
LOC107411285, LOC107411328, LOC107411385, LOC107411399, LOC107411401, LOC107411440, LOC107411501, LOC107411508, LOC107411725, LOC107411733, LOC107411745, LOC107411813, LOC107411835, LOC107411852, LOC107411883, LOC107411893, LOC107411898, LOC107411923, LOC107411959, LOC107411981, LOC107412009, LOC107412010, LOC107412017, LOC107412040, LOC107412097,
LOC107412144, LOC107412147, LOC107412159, LOC107412232, LOC107412249, LOC107412256, LOC107412326, LOC107412353, LOC107412358, LOC107412383, LOC107412394, LOC107412405, LOC107412421, LOC107412457, LOC107412534, LOC107412554, LOC107412585, LOC107412593, LOC107412645, LOC107412670, LOC107412678, LOC107412685, LOC107412686, LOC107412705, LOC107412708,
LOC107412718, LOC107412735, LOC107412761, LOC107412777, LOC107412778, LOC107412811, LOC107412886, LOC107412892, LOC107412896, LOC107412901, LOC107412917, LOC107412919, LOC107412942, LOC107412947, LOC107412967, LOC107412990, LOC107413040, LOC107413053, LOC107413057, LOC107413090, LOC107413096, LOC107413101, LOC107413112, LOC107413144, LOC107413171,
LOC107413197, LOC107413216, LOC107413217, LOC107413218, LOC107413224, LOC107413267, LOC107413282, LOC107413296, LOC107413314, LOC107413337, LOC107413345, LOC107413351, LOC107413481, LOC107413515, LOC107413529, LOC107413532, LOC107413533, LOC107413535, LOC107413552, LOC107413558, LOC107413702, LOC107413704, LOC107413708, LOC107413721, LOC107413722,
LOC107413757, LOC107413765, LOC107413770, LOC107413779, LOC107413822, LOC107413826, LOC107413868, LOC107413894, LOC107413905, LOC107413908, LOC107413910, LOC107413921, LOC107413938, LOC107413975, LOC107413986, LOC107414003, LOC107414026, LOC107414166, LOC107414186, LOC107414192, LOC107414221, LOC107414257, LOC107414264, LOC107414270, LOC107414282,
LOC107414303, LOC107414329, LOC107414392, LOC107414431, LOC107414433, LOC107414555, LOC107414571, LOC107414602, LOC107414665, LOC107414674, LOC107414695, LOC107414712, LOC107414755, LOC107414811, LOC107414827, LOC107414859, LOC107414896, LOC107414904, LOC107414923, LOC107414930, LOC107414936, LOC107414959, LOC107415022, LOC107415055, LOC107415075,
LOC107415087, LOC107415089, LOC107415100, LOC107415116, LOC107415143, LOC107415188, LOC107415195, LOC107415258, LOC107415286, LOC107415305, LOC107415368, LOC107415421, LOC107415459, LOC107415479, LOC107415521, LOC107415568, LOC107415598, LOC107415635, LOC107415672, LOC107415692, LOC107415715, LOC107415728, LOC107415733, LOC107415742, LOC107415765,
LOC107415777, LOC107415778, LOC107415813, LOC107415831, LOC107415862, LOC107415950, LOC107415980, LOC107415997, LOC107416002, LOC107416035, LOC107416039, LOC107416046, LOC107416092, LOC107416123, LOC107416186, LOC107416193, LOC107416280, LOC107416288, LOC107416324, LOC107416333, LOC107416338, LOC107416340, LOC107416365, LOC107416368, LOC107416399,
LOC107416470, LOC107416480, LOC107416508, LOC107416550, LOC107416603, LOC107416608, LOC107416707, LOC107416723, LOC107416779, LOC107416811, LOC107416817, LOC107416845, LOC107416948, LOC107417027, LOC107417080, LOC107417128, LOC107417141, LOC107417153, LOC107417163, LOC107417170, LOC107417181, LOC107417220, LOC107417282, LOC107417297, LOC107417346,
LOC107417394, LOC107417424, LOC107417489, LOC107417518, LOC107417519, LOC107417565, LOC107417612, LOC107417643, LOC107417648, LOC107417659, LOC107417707, LOC107417732, LOC107417753, LOC107417761, LOC107417801, LOC107417851, LOC107417867, LOC107417875, LOC107417911, LOC107417915, LOC107417939, LOC107417963, LOC107417971, LOC107417978, LOC107417979,
LOC107417999, LOC107418020, LOC107418038, LOC107418084, LOC107418098, LOC107418105, LOC107418183, LOC107418193, LOC107418243, LOC107418252, LOC107418264, LOC107418287, LOC107418296, LOC107418312, LOC107418365, LOC107418375, LOC107418385, LOC107418415, LOC107418455, LOC107418512, LOC107418516, LOC107418541, LOC107418579, LOC107418590, LOC107418652,
LOC107418704, LOC107418721, LOC107418747, LOC107418788, LOC107418799, LOC107418805, LOC107418844, LOC107418846, LOC107418873, LOC107418949, LOC107418962, LOC107419006, LOC107419048, LOC107419070, LOC107419157, LOC107419159, LOC107419175, LOC107419222, LOC107419242, LOC107419274, LOC107419291, LOC107419296, LOC107419325, LOC107419363, LOC107419432,
LOC107419489, LOC107419529, LOC107419537, LOC107419581, LOC107419656, LOC107419720, LOC107419762, LOC107419780, LOC107419788, LOC107419804, LOC107419806, LOC107419807, LOC107419825, LOC107419829, LOC107419838, LOC107419841, LOC107419847, LOC107419860, LOC107419901, LOC107419931, LOC107419982, LOC107419988, LOC107419991, LOC107420008, LOC107420040,
LOC107420045, LOC107420057, LOC107420202, LOC107420220, LOC107420231, LOC107420250, LOC107420266, LOC107420284, LOC107420292, LOC107420305, LOC107420314, LOC107420330, LOC107420335, LOC107420421, LOC107420429, LOC107420475, LOC107420481, LOC107420490, LOC107420491, LOC107420498, LOC107420519, LOC107420525, LOC107420529, LOC107420543, LOC107420567,
LOC107420622, LOC107420634, LOC107420637, LOC107420669, LOC107420693, LOC107420736, LOC107420746, LOC107420767, LOC107420769, LOC107420771, LOC107420789, LOC107420802, LOC107420803, LOC107420804, LOC107420823, LOC107420863, LOC107420877, LOC107420880, LOC107420900, LOC107420905, LOC107420925, LOC107420929, LOC107420936, LOC107420943, LOC107420948,
LOC107420960, LOC107420971, LOC107420979, LOC107420987, LOC107420993, LOC107420998, LOC107421002, LOC107421011, LOC107421026, LOC107421098, LOC107421114, LOC107421172, LOC107421198, LOC107421220, LOC107421268, LOC107421269, LOC107421290, LOC107421307, LOC107421314, LOC107421351, LOC107421360, LOC107421394, LOC107421413, LOC107421421, LOC107421542,
LOC107421604, LOC107421613, LOC107421633, LOC107421645, LOC107421650, LOC107421661, LOC107421668, LOC107421669, LOC107421683, LOC107421684, LOC107421711, LOC107421731, LOC107421751, LOC107421760, LOC107421840, LOC107421852, LOC107421894, LOC107421904, LOC107421919, LOC107421926, LOC107421946, LOC107422015, LOC107422035, LOC107422081, LOC107422112,
LOC107422118, LOC107422132, LOC107422164, LOC107422165, LOC107422169, LOC107422234, LOC107422240, LOC107422242, LOC107422253, LOC107422302, LOC107422311, LOC107422321, LOC107422346, LOC107422376, LOC107422377, LOC107422387, LOC107422439, LOC107422443, LOC107422456, LOC107422474, LOC107422481, LOC107422491, LOC107422499, LOC107422506, LOC107422514,
LOC107422515, LOC107422517, LOC107422585, LOC107422633, LOC107422702, LOC107422723, LOC107422726, LOC107422761, LOC107422799, LOC107422809, LOC107422839, LOC107422871, LOC107422894, LOC107422982, LOC107422987, LOC107423038, LOC107423043, LOC107423053, LOC107423063, LOC107423105, LOC107423115, LOC107423124, LOC107423136, LOC107423162, LOC107423178,
LOC107423181, LOC107423204, LOC107423206, LOC107423331, LOC107423333, LOC107423368, LOC107423398, LOC107423472, LOC107423483, LOC107423517, LOC107423538, LOC107423568, LOC107423569, LOC107423601, LOC107423623, LOC107423632, LOC107423662, LOC107423663, LOC107423668, LOC107423682, LOC107423690, LOC107423769, LOC107423789, LOC107423841, LOC107423909,
LOC107423912, LOC107423920, LOC107423973, LOC107423997, LOC107424001, LOC107424010, LOC107424056, LOC107424095, LOC107424112, LOC107424127, LOC107424146, LOC107424172, LOC107424211, LOC107424215, LOC107424230, LOC107424235, LOC107424236, LOC107424283, LOC107424305, LOC107424308, LOC107424320, LOC107424335, LOC107424358, LOC107424382, LOC107424391,
LOC107424400, LOC107424416, LOC107424444, LOC107424468, LOC107424536, LOC107424538, LOC107424545, LOC107424664, LOC107424681, LOC107424715, LOC107424716, LOC107424724, LOC107424731, LOC107424800, LOC107424833, LOC107424844, LOC107424860, LOC107424911, LOC107424923, LOC107424951, LOC107425007, LOC107425016, LOC107425038, LOC107425088, LOC107425091,
LOC107425093, LOC107425096, LOC107425098, LOC107425110, LOC107425112, LOC107425139, LOC107425147, LOC107425152, LOC107425164, LOC107425185, LOC107425188, LOC107425203, LOC107425250, LOC107425254, LOC107425259, LOC107425263, LOC107425269, LOC107425289, LOC107425295, LOC107425309, LOC107425321, LOC107425333, LOC107425378, LOC107425420, LOC107425435,
LOC107425437, LOC107425447, LOC107425450, LOC107425484, LOC107425497, LOC107425508, LOC107425510, LOC107425549, LOC107425561, LOC107425568, LOC107425570, LOC107425576, LOC107425587, LOC107425594, LOC107425604, LOC107425605, LOC107425634, LOC107425682, LOC107425685, LOC107425692, LOC107425720, LOC107425723, LOC107425742, LOC107425753, LOC107425770,
LOC107425794, LOC107425815, LOC107425845, LOC107425850, LOC107425921, LOC107425926, LOC107425944, LOC107425947, LOC107425965, LOC107425971, LOC107425998, LOC107426005, LOC107426023, LOC107426025, LOC107426066, LOC107426069, LOC107426107, LOC107426148, LOC107426162, LOC107426185, LOC107426210, LOC107426216, LOC107426248, LOC107426257, LOC107426278,
LOC107426283, LOC107426333, LOC107426355, LOC107426393, LOC107426412, LOC107426421, LOC107426437, LOC107426454, LOC107426490, LOC107426521, LOC107426528, LOC107426557, LOC107426607, LOC107426613, LOC107426660, LOC107426702, LOC107426758, LOC107426759, LOC107426764, LOC107426787, LOC107426801, LOC107426804, LOC107426810, LOC107426813, LOC107426818,
LOC107426863, LOC107426866, LOC107426882, LOC107426896, LOC107426910, LOC107426937, LOC107426940, LOC107426989, LOC107427000, LOC107427008, LOC107427046, LOC107427071, LOC107427092, LOC107427132, LOC107427142, LOC107427144, LOC107427153, LOC107427224, LOC107427292, LOC107427405, LOC107427419, LOC107427460, LOC107427472, LOC107427486, LOC107427499,
LOC107427501, LOC107427533, LOC107427571, LOC107427577, LOC107427583, LOC107427610, LOC107427621, LOC107427624, LOC107427642, LOC107427670, LOC107427697, LOC107427716, LOC107427745, LOC107427764, LOC107427786, LOC107427787, LOC107427793, LOC107427810, LOC107427866, LOC107427900, LOC107427924, LOC107427928, LOC107427943, LOC107427945, LOC107427962,
LOC107427991, LOC107428012, LOC107428036, LOC107428045, LOC107428056, LOC107428058, LOC107428070, LOC107428093, LOC107428103, LOC107428176, LOC107428180, LOC107428190, LOC107428221, LOC107428255, LOC107428306, LOC107428314, LOC107428470, LOC107428513, LOC107428543, LOC107428597, LOC107428628, LOC107428668, LOC107428683, LOC107428687, LOC107428691,
LOC107428703, LOC107428725, LOC107428751, LOC107428761, LOC107428767, LOC107428768, LOC107428773, LOC107428777, LOC107428804, LOC107428817, LOC107428844, LOC107428893, LOC107428943, LOC107428978, LOC107428982, LOC107428991, LOC107429004, LOC107429016, LOC107429021, LOC107429028, LOC107429054, LOC107429065, LOC107429078, LOC107429113, LOC107429133,
LOC107429149, LOC107429153, LOC107429156, LOC107429165, LOC107429171, LOC107429183, LOC107429250, LOC107429274, LOC107429280, LOC107429282, LOC107429283, LOC107429292, LOC107429317, LOC107429328, LOC107429365, LOC107429374, LOC107429393, LOC107429424, LOC107429425, LOC107429436, LOC107429437, LOC107429441, LOC107429470, LOC107429484, LOC107429491,
LOC107429493, LOC107429500, LOC107429560, LOC107429619, LOC107429621, LOC107429630, LOC107429642, LOC107429644, LOC107429684, LOC107429753, LOC107429766, LOC107429808, LOC107429836, LOC107429864, LOC107429871, LOC107429902, LOC107429931, LOC107429941, LOC107429949, LOC107429960, LOC107430029, LOC107430043, LOC107430058, LOC107430062, LOC107430109,
LOC107430124, LOC107430139, LOC107430144, LOC107430157, LOC107430158, LOC107430159, LOC107430212, LOC107430227, LOC107430229, LOC107430236, LOC107430306, LOC107430318, LOC107430349, LOC107430357, LOC107430368, LOC107430423, LOC107430470, LOC107430497, LOC107430499, LOC107430553, LOC107430577, LOC107430586, LOC107430601, LOC107430625, LOC107430644,
LOC107430673, LOC107430685, LOC107430726, LOC107430729, LOC107430737, LOC107430773, LOC107430856, LOC107430904, LOC107430905, LOC107430930, LOC107430964, LOC107430967, LOC107430998, LOC107431017, LOC107431083, LOC107431108, LOC107431119, LOC107431123, LOC107431162, LOC107431181, LOC107431228, LOC107431231, LOC107431239, LOC107431260, LOC107431264,
LOC107431276, LOC107431283, LOC107431294, LOC107431301, LOC107431343, LOC107431357, LOC107431368, LOC107431389, LOC107431411, LOC107431422, LOC107431447, LOC107431458, LOC107431462, LOC107431480, LOC107431488, LOC107431523, LOC107431568, LOC107431571, LOC107431596, LOC107431615, LOC107431618, LOC107431683, LOC107431689, LOC107431705, LOC107431717,
LOC107431718, LOC107431806, LOC107431807, LOC107431827, LOC107431853, LOC107431856, LOC107431955, LOC107431991, LOC107432006, LOC107432024, LOC107432026, LOC107432046, LOC107432055, LOC107432063, LOC107432066, LOC107432067, LOC107432074, LOC107432086, LOC107432094, LOC107432125, LOC107432147, LOC107432157, LOC107432167, LOC107432184, LOC107432190,
LOC107432193, LOC107432196, LOC107432198, LOC107432263, LOC107432266, LOC107432292, LOC107432293, LOC107432327, LOC107432347, LOC107432376, LOC107432377, LOC107432394, LOC107432399, LOC107432424, LOC107432467, LOC107432484, LOC107432506, LOC107432549, LOC107432550, LOC107432574, LOC107432733, LOC107432738, LOC107432741, LOC107432767, LOC107432780,
LOC107432788, LOC107432802, LOC107432906, LOC107432911, LOC107432923, LOC107432926, LOC107432941, LOC107432962, LOC107432964, LOC107433000, LOC107433056, LOC107433064, LOC107433065, LOC107433088, LOC107433094, LOC107433107, LOC107433144, LOC107433186, LOC107433222, LOC107433232, LOC107433237, LOC107433248, LOC107433249, LOC107433273, LOC107433296,
LOC107433327, LOC107433338, LOC107433357, LOC107433385, LOC107433486, LOC107433490, LOC107433530, LOC107433540, LOC107433561, LOC107433580, LOC107433594, LOC107433627, LOC107433659, LOC107433686, LOC107433693, LOC107433733, LOC107433740, LOC107433837, LOC107433842, LOC107433881, LOC107433907, LOC107433932, LOC107433962, LOC107433974, LOC107433995,
LOC107434015, LOC107434133, LOC107434179, LOC107434209, LOC107434267, LOC107434357, LOC107434390, LOC107434403, LOC107434406, LOC107434422, LOC107434434, LOC107434440, LOC107434526, LOC107434529, LOC107434578, LOC107434587, LOC107434589, LOC107434590, LOC107434596, LOC107434605, LOC107434608, LOC107434619, LOC107434629, LOC107434634, LOC107434644,
LOC107434653, LOC107434697, LOC107434740, LOC107434749, LOC107434765, LOC107434768, LOC107434774, LOC107434791, LOC107434808, LOC107434824, LOC107434851, LOC107434877, LOC107434886, LOC107434892, LOC107434986, LOC107434999, LOC107435002, LOC107435003, LOC107435004, LOC107435010, LOC107435039, LOC107435040, LOC107435059, LOC107435085, LOC107435097,
LOC107435110, LOC107435113, LOC107435126, LOC107435132, LOC107435134, LOC107435143, LOC107435169, LOC107435185, LOC107435202, LOC107435230, LOC107435240, LOC107435282, LOC107435293, LOC107435297, LOC107435298, LOC107435317, LOC107435338, LOC107435423, LOC107435461, LOC107435462, LOC107435476, LOC107435482, LOC107435521, LOC107435535, LOC107435538,
LOC107435580, LOC107435582, LOC107435583, LOC107435643, LOC107435682, LOC107435688, LOC107435703, LOC107435750, LOC107435819, LOC107435822, LOC107435835, LOC107435836, LOC107435863, LOC107435892, LOC107435938, LOC107435963, LOC107435968, LOC107435983, LOC107435991, TRNAA-AGC, TRNAA-UGC, TRNAF-GAA, TRNAL-AAG, TRNAN-AUU, TRNAN-GUU,
TRNAR-ACG, TRNAR-CCG, TRNAS-AGA, TRNAS-CGA, TRNAT-UGU, TRNAW-CCA

Regulon: LOC107413495 targets
Product: dof zinc finger protein DOF3.6
